Pathway: RNA polymerase - Comamonas terrigena
KEGG pathway ctez03020
Organism: Comamonas terrigena (Prokaryotes > Bacteria > Betaproteobacteria > Comamonas)
Projected from a reference pathway through KEGG orthologs, so not all of it need apply to this organism.
Only part of this genome's gene assignments is listed here.
Class: Genetic Information Processing > Transcription

[Genes]
* rpoA (CT3_38420): DNA-directed RNA polymerase subunit alpha [K03040; EC 2.7.7.6]
* rpoB (CT3_03250): DNA-directed RNA polymerase subunit beta [K03043; EC 2.7.7.6]
* rpoC (CT3_03260): DNA-directed RNA polymerase subunit beta' [K03046; EC 2.7.7.6]
* rpoZ (CT3_33410): DNA-directed RNA polymerase subunit omega [K03060; EC 2.7.7.6]
